Organism: Mesobacillus jeotgali SBJS01, genome GCF_014856545.2 (Bacilli); 6 of 8 orthologous groups of one pathway present.

- UbiE, Ubiquinone/menaquinone biosynthesis C-methylase UbiE/MenG (COG2226): FOF60_RS06990 (WP_192473731.1, 206 aa), FOF60_RS10735 (WP_192472454.1, 208 aa), FOF60_RS10760 (WP_192472458.1, 271 aa), FOF60_RS12855 (WP_225650200.1, 207 aa), FOF60_RS14675 (WP_192471725.1, 199 aa), FOF60_RS14995 (WP_192470559.1, 199 aa), FOF60_RS15585 (WP_192470458.1, 227 aa), FOF60_RS16065 (WP_192470601.1, 233 aa), FOF60_RS16590 (WP_319801536.1, 147 aa), FOF60_RS21675 (WP_192469980.1, 204 aa), FOF60_RS22445 (WP_192470987.1, 262 aa), FOF60_RS24420 (WP_319801577.1, 114 aa)
- CypX, Cytochrome P450 (COG2124; EC 1.14.14.46): FOF60_RS12025 (WP_192471118.1, 415 aa)
  a C2-C8-saturated long-chain fatty acyl-[ACP] + 2 reduced [flavodoxin] + 3 O2 = 6-carboxyhexanoyl-[ACP] + a fatty aldehyde + 2 oxidized [flavodoxin] + 3 H2O + 3 H(+)
- BioF, 7-keto-8-aminopelargonate synthetase (COG0156; EC 2.3.1.47): FOF60_RS13230 (WP_192472364.1, 396 aa)
  6-carboxyhexanoyl-[ACP] + L-alanine + H(+) = (8S)-8-amino-7-oxononanoate + holo-[ACP] + CO2
- BioA, Adenosylmethionine-8-amino-7-oxononanoate aminotransferase (COG0161; EC 2.6.1.62): FOF60_RS15380 (WP_192470494.1, 453 aa)
  (8S)-8-amino-7-oxononanoate + S-adenosyl-L-methionine = S-adenosyl-4-methylsulfanyl-2-oxobutanoate + (7R,8S)-7,8-diammoniononanoate
- BioB, Biotin synthase (COG0502; EC 2.8.1.6): FOF60_RS12045 (WP_192471115.1, 331 aa)
  (4R,5S)-dethiobiotin + (sulfur carrier)-SH + 2 reduced [2Fe-2S]-[ferredoxin] + 2 S-adenosyl-L-methionine = (sulfur carrier)-H + biotin + 2 5'-deoxyadenosine + 2 L-methionine + 2 oxidized [2Fe-2S]-[ferredoxin]
- BirA2, Biotin-protein ligase (COG0340; EC 6.3.4.15): FOF60_RS15930 (WP_192470405.1, 331 aa)
  biotin + L-lysyl-[protein] + ATP = N(6)-biotinyl-L-lysyl-[protein] + AMP + diphosphate + H(+)
Not found in this genome: BioW (COG1424), BioD (COG0132)

Pathway or system: Biotin biosynthesis.
